A KEGG organism pathway
Organism: Helicobacter felis (Prokaryotes > Bacteria > Campylobacterota > Helicobacter)
Derived from the reference map by orthology, which does not show that the pathway is active here.

Genes:
  secY (HFELIS_13130): preprotein translocase subunit SecY [K03076]
  HFELIS_05300: preprotein translocase subunit SecE [K03073]
  secG (HFELIS_10090): Preprotein translocase subunit SecG [K03075]
  secD (HFELIS_04870): protein-export membrane protein SecD [K03072]
  secF (HFELIS_04860): protein-export membrane protein SecF [K03074]
  yajC (HFELIS_04880): protein export-membrane protein, YajC [K03210]
  oxaA (HFELIS_12130): inner-membrane protein, OxaA [K03217]
  secA (HFELIS_07270): protein translocase subunit secA [K03070; EC 7.4.2.8]
  ffh (HFELIS_04590): signal recognition particle protein [K03106; EC 3.6.5.4]
  ftsY (HFELIS_12310): putative signal recognition particle receptor protein [K03110]
  HFELIS_15300: putative Sec-independent protein translocase component [K03116]
  HFELIS_11910: sec-independent protein translocase protein [K03117]
  tatC (HFELIS_11920): sec-independant protein translocase, TatC [K03118]
  lepP (HFELIS_02290): signal peptidase I [K03100; EC 3.4.21.89]
  lspA (HFELIS_06810): lipoprotein signal peptidase [K03101; EC 3.4.23.36]

This pathway is Protein export - Helicobacter felis.
KEGG pathway hfe03060
Class: Genetic Information Processing > Folding, sorting and degradation

The protein export is the active transport of proteins from the cytoplasm to the exterior of the cell, or to the periplasmic compartment in Gram-negative bacteria. The sec dependent pathway is the general protein export system that transports newly synthesized proteins into or across the cell membrane. The translocation channel is formed from a conserved trimeric membrane protein complex, called the Sec61/SecY complex. The twin-arginine translocation (Tat) pathway is another protein transport system that transports folded proteins in bacteria, archaea, and chloroplasts. Many Tat systems comprise three functionally different membrane proteins, TatA, TatB, and TatC, but TatA and TatE seem to have overlapping functions, with TatA having by far the more important role.
